MapMan bin: Protein homeostasis > ubiquitin-proteasome system > 26S proteasome > 20S core particle > alpha-type components
Species: Ceratophyllum demersum
Database: MapMan bin assignment (PLAZA 5.0)
Identifier: 19.2.5.1.1
Parent bin: Protein homeostasis > ubiquitin-proteasome system > 26S proteasome > 20S core particle
Child terms with annotated genes: Protein homeostasis > ubiquitin-proteasome system > 26S proteasome > 20S core particle > alpha-type components > component alpha type-1 (2); Protein homeostasis > ubiquitin-proteasome system > 26S proteasome > 20S core particle > alpha-type components > component alpha type-2 (1); Protein homeostasis > ubiquitin-proteasome system > 26S proteasome > 20S core particle > alpha-type components > component alpha type-3 (1); Protein homeostasis > ubiquitin-proteasome system > 26S proteasome > 20S core particle > alpha-type components > component alpha type-4 (2); Protein homeostasis > ubiquitin-proteasome system > 26S proteasome > 20S core particle > alpha-type components > component alpha type-5 (2); Protein homeostasis > ubiquitin-proteasome system > 26S proteasome > 20S core particle > alpha-type components > component alpha type-6 (2); Protein homeostasis > ubiquitin-proteasome system > 26S proteasome > 20S core particle > alpha-type components > component alpha type-7 (1)

Protein homeostasis > ubiquitin-proteasome system > 26S proteasome > 20S core particle > alpha-type components > component alpha type-1 (2):
- CDE02G1693
- CDE05G0959

Protein homeostasis > ubiquitin-proteasome system > 26S proteasome > 20S core particle > alpha-type components > component alpha type-2 (1):
- CDE04G0605

Protein homeostasis > ubiquitin-proteasome system > 26S proteasome > 20S core particle > alpha-type components > component alpha type-3 (1):
CDE12G0788

Protein homeostasis > ubiquitin-proteasome system > 26S proteasome > 20S core particle > alpha-type components > component alpha type-4 (2):
CDE02G4234, CDE04G3614

Protein homeostasis > ubiquitin-proteasome system > 26S proteasome > 20S core particle > alpha-type components > component alpha type-5 (2):
CDE04G3123, CDE06G2630

Protein homeostasis > ubiquitin-proteasome system > 26S proteasome > 20S core particle > alpha-type components > component alpha type-6 (2):
CDE04G1556, CDE12G0026

Protein homeostasis > ubiquitin-proteasome system > 26S proteasome > 20S core particle > alpha-type components > component alpha type-7 (1):
CDE09G1132
